A KEGG organism pathway
Organism: Nitratireductor kimnyeongensis (Prokaryotes > Bacteria > Alphaproteobacteria > Nitratireductor)
Projected from a reference pathway through KEGG orthologs, so not all of it need apply to this organism.
Only part of this genome's gene assignments is listed here.

## Reactions
  L-Aspartate => 4-Phospho-L-aspartate. ATP + L-Aspartate <=> ADP + 4-Phospho-L-aspartate (R00480, EC 2.7.2.4). Catalysed by aspartate kinase: KW403_06165.
  Sulfate => Adenylyl sulfate. ATP + Sulfate <=> Diphosphate + Adenylyl sulfate (R00529, EC 2.7.7.4). Catalysed by bifunctional enzyme CysN/CysC: cysN (KW403_14375); sulfate adenylyltransferase subunit 2: cysD (KW403_14370).
  Pyruvate + L-Aspartate 4-semialdehyde => (2S,4S)-4-Hydroxy-2,3,4,5-tetrahydrodipicolinate. L-Aspartate 4-semialdehyde + Pyruvate <=> (2S,4S)-4-Hydroxy-2,3,4,5-tetrahydrodipicolinate + H2O (R10147, EC 4.3.3.7). Catalysed by 4-hydroxy-tetrahydrodipicolinate synthase: dapA (KW403_14975).
  (2S,4S)-4-Hydroxy-2,3,4,5-tetrahydrodipicolinate => 2,3,4,5-Tetrahydrodipicolinate. 2,3,4,5-Tetrahydrodipicolinate + NAD+ + H2O <=> (2S,4S)-4-Hydroxy-2,3,4,5-tetrahydrodipicolinate + NADH + H+ (R04198, EC 1.17.1.8). Catalysed by 4-hydroxy-tetrahydrodipicolinate reductase: dapB (KW403_08365).
  (2S,4S)-4-Hydroxy-2,3,4,5-tetrahydrodipicolinate => 2,3,4,5-Tetrahydrodipicolinate. 2,3,4,5-Tetrahydrodipicolinate + NADP+ + H2O <=> (2S,4S)-4-Hydroxy-2,3,4,5-tetrahydrodipicolinate + NADPH + H+ (R04199, EC 1.17.1.8). Catalysed by 4-hydroxy-tetrahydrodipicolinate reductase: dapB.

This pathway is Monobactam biosynthesis - Nitratireductor kimnyeongensis.
KEGG pathway nki00261
Class: Metabolism > Biosynthesis of other secondary metabolites
